Organism: Haloplanus salinus. Proteins placed by automatic annotation (unreviewed entries).

Sub-pathway: protein N(6)-(lipoyl)lysine from octanoyl-[acyl-carrier-protein]
Step 2 of 2: lipoyl synthase (EC 2.8.1.8). Genes: lipA (DU504_08120, A0A368N9R1)
  [[Fe-S] cluster scaffold protein carrying a second [4Fe-4S](2+) cluster] + N(6)-octanoyl-L-lysyl-[protein] + 2 oxidized [2Fe-2S]-[ferredoxin] + 2 S-adenosyl-L-methionine + 4 H(+) = [[Fe-S] cluster scaffold protein] + N(6)-[(R)-dihydrolipoyl]-L-lysyl-[protein] + 4 Fe(3+) + 2 hydrogen sulfide + 2 5'-deoxyadenosine + 2 L-methionine + 2 reduced [2Fe-2S]-[ferredoxin] [RHEA:16585]

Pathway: protein lipoylation via endogenous pathway (protein modification) in Haloplanus salinus.
